Peroxisome - Rhodobacteraceae bacterium SC52
KEGG pathway faq04146
Organism: Rhodobacteraceae bacterium SC52 (Prokaryotes > Bacteria > Alphaproteobacteria > unclassified Paracoccaceae)
Derived from the reference map by orthology, which does not show that the pathway is active here.
Only part of this genome's gene assignments is listed here.
Class: Cellular Processes > Transport and catabolism

## Genes
* G5B39_07760: NADP-dependent isocitrate dehydrogenase [K00031; EC 1.1.1.42]
* G5B39_16270: NADP-dependent isocitrate dehydrogenase [K00031; EC 1.1.1.42]
* G5B39_01275: alanine--glyoxylate aminotransferase family protein [K00830; EC 2.6.1.44, 2.6.1.45, 2.6.1.51]
* G5B39_13625: aminotransferase class V-fold PLP-dependent enzyme [K00830; EC 2.6.1.44, 2.6.1.45, 2.6.1.51]
* G5B39_13450: hydroxymethylglutaryl-CoA lyase [K01640; EC 4.1.3.4]
* G5B39_03700: long-chain fatty acid--CoA ligase [K01897; EC 6.2.1.3]
* G5B39_10155: superoxide dismutase [K04564; EC 1.15.1.1]
